Organism: Nematostella vectensis. Proteins placed by automatic annotation (unreviewed entries).

Member: glutamate synthase (NADH) (EC 1.4.1.14). Genes: NEMVEDRAFT_v1g168875 (A7SC78)
  2 L-glutamate + NAD(+) = L-glutamine + 2-oxoglutarate + NADH + H(+) [RHEA:13753]

Pathway: nitrogen metabolism (energy metabolism) in Nematostella vectensis.
